Pathway: Cationic antimicrobial peptide (CAMP) resistance - Thalassospira sp. GO-4
KEGG pathway thgo01503
Organism: Thalassospira sp. GO-4 (Prokaryotes > Bacteria > Alphaproteobacteria > Thalassospira)
Genes are placed on KEGG's reference pathway by orthology. The organism may not use every step.
Class: Human Diseases > Drug resistance: antimicrobial

Interactions and regulation (reference wiring, genes placed by orthology):
  M9H61_07720 [acrA]/M9H61_11530 [acrA] binds M9H61_07715 [acrB]/M9H61_11525 [acrB].
  The complex of M9H61_07720 [acrA]/M9H61_11530 [acrA] + M9H61_07715 [acrB]/M9H61_11525 [acrB] binds M9H61_03725 [tolC].
  lpxA activates KDO2-lipid A.

Genes:
  M9H61_02095: phosphoethanolamine--lipid
  M9H61_06365: N-acetylmuramoyl-L-alanine amidase [K01448; EC 3.5.1.28]
  M9H61_19720: DegQ family serine endoprotease [K04771; EC 3.4.21.107]
  M9H61_19860: trypsin-like peptidase domain-containing protein [K04771; EC 3.4.21.107]
  M9H61_07720: efflux RND transporter periplasmic adaptor subunit [K03585]
  M9H61_11530: efflux RND transporter periplasmic adaptor subunit [K03585]
  M9H61_07715: efflux RND transporter permease subunit [K18138]
  M9H61_11525: efflux RND transporter permease subunit [K18138]
  M9H61_03725: TolC family outer membrane protein [K12340]
  lpxA (M9H61_04835): (GenBank) acyl-ACP--UDP-N-acetylglucosamine O-acyltransferase [K00677; EC 2.3.1.129]
